Molybdopterin biosynthesis in Haloquadratum walsbyi DSM 16790

Class: Cofactor biosynthesis. Proteins placed by automatic annotation (unreviewed entries).

Member: cyclic pyranopterin monophosphate synthase (EC 4.6.1.17). Genes: moaC (HQ_2340A, Q18HS4)
  (8S)-3',8-cyclo-7,8-dihydroguanosine 5'-triphosphate = cyclic pyranopterin phosphate + diphosphate [RHEA:49580]
Other members. Genes: moeA1 (HQ_3345A, Q18F22), moeA2 (HQ_3344A, Q18F23)
